# 4 > 8 > 2 > 2

Organism: Solanum tuberosum
Source: MapMan bin assignment (Mercator4 v7, UniTato)

Genes assigned to this bin (2):
- Soltu.DM.04G013110
- Soltu.DM.05G008090

Identifier: 4.8.2.2
Parent bin: 4 > 8 > 2
